# Cell cycle organisation > cytokinesis > cell-plate formation > phragmoplastin (DRP1)

Organism: Musa acuminata
Source: MapMan bin assignment (PLAZA 5.0)

Genes assigned to this bin (8):
Ma04_g24650 Ma06_g28320 Ma02_g20050 Ma11_g21510 Ma08_g28140 Ma03_g13940 Ma02_g23500 Ma07_g10980

Identifier: 13.4.2.6
Parent bin: Cell cycle organisation > cytokinesis > cell-plate formation
